Biosynthesis of various plant secondary metabolites - Pseudohongiella spirulinae
KEGG pathway pspi00999
Organism: Pseudohongiella spirulinae (Prokaryotes > Bacteria > other Gammaproteobacteria > Pseudohongiella)
The steps and any description are KEGG's general ones. This genome's genes are matched to them by orthology.
Class: Metabolism > Biosynthesis of other secondary metabolites

[Reactions]
  L-Methionine => S-Adenosyl-L-methionine. Orthophosphate + Diphosphate + S-Adenosyl-L-methionine <=> ATP + L-Methionine + H2O (R00177, EC 2.5.1.6). Catalysed by S-adenosylmethionine synthetase: PS2015_88.
  3-Dehydroshikimate => 3,5-Dehydroshikimate. 3-Dehydroshikimate + NADP+ <=> 3,5-Dehydroshikimate + NADPH + H+ (R12885, EC 1.1.1.25). Catalysed by shikimate dehydrogenase: PS2015_18.
